DNA damage response > DNA damage sensing and signalling > DNA damage checkpoint activation > 9-1-1 DNA damage sensor complex > component RAD9
Brassica napus, MapMan bin assignment (PLAZA 5.0)

Identifier: 14.1.3.2.1
Parent bin: DNA damage response > DNA damage sensing and signalling > DNA damage checkpoint activation > 9-1-1 DNA damage sensor complex

Genes assigned to this bin (1):
- C05p61750
